Sulfur metabolism - Glutamicibacter halophytocola
KEGG pathway gar00920
Organism: Glutamicibacter halophytocola (Prokaryotes > Bacteria > Actinomycetota > Glutamicibacter)
Derived from the reference map by orthology, which does not show that the pathway is active here.
Class: Metabolism > Energy metabolism

## Cysteine biosynthesis, serine => cysteine (module M00021, complete in this genome)
1) L-Serine => O-Acetyl-L-serine. L-Serine + Acetyl-CoA <=> O-Acetyl-L-serine + CoA (R00586, EC 2.3.1.30). Catalysed by serine O-acetyltransferase: AOZ07_08080.
2) O-Acetyl-L-serine + Hydrogen sulfide => L-Cysteine. O-Acetyl-L-serine + Hydrogen sulfide <=> L-Cysteine + Acetate (R00897, EC 2.5.1.47). Catalysed by cysteine synthase: AOZ07_08085.

## Assimilatory sulfate reduction, sulfate => H2S (module M00176, partly present)
1) Sulfate <=> Adenylyl sulfate. ATP + Sulfate <=> Diphosphate + Adenylyl sulfate (R00529, EC 2.7.7.4). Catalysed by sulfate adenylyltransferase subunit 1: AOZ07_09540; sulfate adenylyltransferase subunit 2: AOZ07_09545.
2) Adenylyl sulfate => 3'-Phosphoadenylyl sulfate. Reaction R00509. No gene is listed for this step.
3) 3'-Phosphoadenylyl sulfate => Sulfite. Thioredoxin + 3'-Phosphoadenylyl sulfate <=> Thioredoxin disulfide + Sulfite + Adenosine 3',5'-bisphosphate (R02021, EC 1.8.4.8). Catalysed by phosphoadenosine phosphosulfate reductase: AOZ07_09550.
4) Sulfite <=> Hydrogen sulfide. Hydrogen sulfide + 6 Oxidized ferredoxin + 3 H2O <=> Sulfite + 6 Reduced ferredoxin + 6 H+ (R00859, EC 1.8.7.1). Catalysed by sulfite reductase (ferredoxin): AOZ07_09555.

## Further reactions
- O-Succinyl-L-homoserine + Hydrogen sulfide => Succinate + L-Homocysteine. O-Succinyl-L-homoserine + Hydrogen sulfide <=> L-Homocysteine + Succinate (R01288, EC 2.5.1.48). Catalysed by cystathionine gamma-synthase: AOZ07_02710, AOZ07_03875, AOZ07_12390.
- Thiosulfate => Sulfite. Thiosulfate + Cyanide ion <=> Sulfite + Thiocyanate (R01931, EC 2.8.1.1). Catalysed by thiosulfate/3-mercaptopyruvate sulfurtransferase: AOZ07_06500, AOZ07_07610, AOZ07_10260.
- L-Homoserine => O-Succinyl-L-homoserine. Succinyl-CoA + L-Homoserine <=> CoA + O-Succinyl-L-homoserine (R01777, EC 2.3.1.46). Catalysed by homoserine O-acetyltransferase/O-succinyltransferase: AOZ07_04895.
- Alkanesulfonate => Sulfite. Alkanesulfonate + Reduced FMN + Oxygen <=> Aldehyde + FMN + Sulfite + H2O (R07210, EC 1.14.14.5). Catalysed by FMN reductase: AOZ07_03610.
- Methanesulfonic acid => Sulfite. Methanesulfonic acid + Reduced FMN + Oxygen <=> FMN + Sulfite + H2O + Formaldehyde (R10206, EC 1.14.14.34, 1.14.14.5). Catalysed by FMN reductase: AOZ07_03610.

## Other genes on the map
- AOZ07_09535: hypothetical protein [K15553]
- AOZ07_09525: sulfate ABC transporter permease [K15554]
- AOZ07_09530: sulfate ABC transporter ATP-binding protein [K15555; EC 7.6.2.14]

## Modules complete in this genome
- Cysteine biosynthesis, serine => cysteine (M00021)
